One subsystem of EMBL GEMs Leptospira borgpetersenii serovar Hardjo bovis str L550, a genome-scale metabolic model of Leptospira borgpetersenii serovar Hardjo bovis str L550: 10 reactions and 7 genes.
The model file names no subsystems; reactions are grouped by the subsystem or pathway that their identifiers have in BiGG, VMH, KEGG or MetaCyc, so a group may be only a fragment of its pathway.

1. N-Acetylneuraminate pyruvate-lyase, EC 2.5.1.56
   N-Acetyl-D-mannosamine + H2O + Phosphoenolpyruvate -> N-Acetylneuraminate + Phosphate  (cytosol)
   Genes: WP_020780109.1

2. Murein D,D-carboxypeptidase (murein5p3p) (periplasm), EC 3.4.16.4
   H2O + Two linked disacharide pentapeptide and tripeptide murein units (uncrosslinked, middle of chain) -> D-Alanine + Two linked disacharide tetrapeptide and tripeptide murein units (uncrosslinked, middle of chain)  (periplasm)

3. Murein polymerizing transglycosylase
   2 Undecaprenyl-diphospho-N-acetylmuramoyl-(N-acetylglucosamine)-L-ala-D-glu-meso-2,6-diaminopimeloyl-D-ala-D-ala [cytosol] -> 2 H+ [cytosol] + 2 Undecaprenyl diphosphate [cytosol] + Two linked disacharide pentapeptide murein units (uncrosslinked, middle of chain) [periplasm]
   Genes: WP_011670209.1 or WP_011670945.1 or WP_011671056.1 or WP_011671086.1 or (WP_011670016.1 and WP_011671086.1)

4. Murein crosslinking transpeptidase 1A:(A2pm->D-ala) (periplasm)
   Two linked disacharide pentapeptide murein units (uncrosslinked, middle of chain) -> D-Alanine + Two disacharide linked murein units, pentapeptide crosslinked tetrapeptide (A2pm->D-ala) (middle of chain)  (periplasm)
   Genes: WP_011670472.1 or WP_011671086.1

5. Murein D,D-carboxypeptidase (murein5px4p) (periplasm), EC 3.4.16.4
   H2O + Two disacharide linked murein units, pentapeptide crosslinked tetrapeptide (A2pm->D-ala) (middle of chain) -> D-Alanine + Two disacharide linked murein units, tetrapeptide corsslinked tetrapeptide (A2pm->D-ala) (middle of chain)  (periplasm)

6. Murein crosslinking transpeptidase 1B:(A2pm->A2pm) (periplasm)
   Two linked disacharide pentapeptide murein units (uncrosslinked, middle of chain) -> D-Alanyl-D-alanine + Two disacharide linked murein units, pentapeptide corsslinked tripeptide (A2pm->A2pm) (middle of chain)  (periplasm)
   Genes: WP_011670472.1 or WP_011671086.1

7. Murein L,D-carboxypeptidase (murein5px3p) (periplasm), EC 3.4.17.13
   H2O + Two disacharide linked murein units, pentapeptide corsslinked tripeptide (A2pm->A2pm) (middle of chain) -> D-Alanyl-D-alanine + Two disacharide linked murein units, tripeptide crosslinked tripeptide (A2pm->A2pm) (middle of chain)  (periplasm)

8. Murein polymerizing transglycosylase 2 (three linked units)
   Undecaprenyl-diphospho-N-acetylmuramoyl-(N-acetylglucosamine)-L-ala-D-glu-meso-2,6-diaminopimeloyl-D-ala-D-ala [cytosol] + Two linked disacharide pentapeptide murein units (uncrosslinked, middle of chain) [periplasm] -> H+ [cytosol] + Undecaprenyl diphosphate [cytosol] + Three linked disacharide pentapeptide murein units (uncrosslinked, middle of chain) [periplasm]
   Genes: WP_011671086.1 or (WP_011670016.1 and WP_011671086.1)

9. Murein crosslinking transpeptidase 1A:(A2pm->D-ala) (periplasm)
   Three linked disacharide pentapeptide murein units (uncrosslinked, middle of chain) -> 2 D-Alanine + Three disacharide linked murein units (pentapeptide crosslinked tetrapeptide (A2pm->D-ala) tetrapeptide corsslinked tetrapeptide (A2pm->D-ala)) (middle of chain)  (periplasm)
   Genes: WP_011670472.1 or WP_011671086.1

10. Murein D,D-carboxypeptidase (murein5px4px4p) (periplasm), EC 3.4.16.4
   H2O + Three disacharide linked murein units (pentapeptide crosslinked tetrapeptide (A2pm->D-ala) tetrapeptide corsslinked tetrapeptide (A2pm->D-ala)) (middle of chain) -> D-Alanine + Three disacharide linked murein units (tetrapeptide crosslinked tetrapeptide (A2pm->D-ala) & tetrapeptide corsslinked tetrapeptide (A2pm->D-ala)) (middle of chain)  (periplasm)

Subsystem: Murein Biosynthesis